UDP-N-acetyl-alpha-D-glucosamine biosynthesis in Sphingomonas turrisvirgatae

Class: Nucleotide-sugar biosynthesis. Proteins placed by automatic annotation (unreviewed entries).

Sub-pathway: UDP-N-acetyl-alpha-D-glucosamine from N-acetyl-alpha-D-glucosamine 1-phosphate
Step 1 of 1: UDP-N-acetylglucosamine diphosphorylase (EC 2.7.7.23); glucosamine-1-phosphate N-acetyltransferase (EC 2.3.1.157). Genes: glmU (BFL28_00410, A0A1E3LXM4)
  N-acetyl-alpha-D-glucosamine 1-phosphate + UTP + H(+) = UDP-N-acetyl-alpha-D-glucosamine + diphosphate [RHEA:13509]
  alpha-D-glucosamine 1-phosphate + acetyl-CoA = N-acetyl-alpha-D-glucosamine 1-phosphate + CoA + H(+) [RHEA:13725]
